LPS O-antigen biosynthesis in Thalassotalea piscium

Class: Bacterial outer membrane biogenesis. Proteins placed by automatic annotation (unreviewed entries).

Member: UDP-N-acetylglucosamine--undecaprenyl-phosphate N-acetylglucosaminephosphotransferase (EC 2.7.8.33). Genes: wecA (HNQ55_001271, A0A7X0NFZ9)
  di-trans,octa-cis-undecaprenyl phosphate + UDP-N-acetyl-alpha-D-glucosamine = N-acetyl-alpha-D-glucosaminyl-di-trans,octa-cis-undecaprenyl diphosphate + UMP [RHEA:28090]
